EMBL GEMs Streptomyces megasporus NRRL B 16372: Lysine metabolism
Organism: Streptomyces megasporus NRRL B 16372
6 reactions and 5 genes.
The model file names no subsystems; reactions are grouped by the subsystem or pathway that their identifiers have in BiGG, VMH, KEGG or MetaCyc, so a group may be only a fragment of its pathway.

- L-Lysine + O2 => CO2 + H+ + H2O + 5-Aminopentanamide in the cytosol. Lysine oxygenase (EC 1.13.12.2), encoded by WP_031511179.1.
- H2O + 5-Aminopentanamide => 5-Aminopentanoate + Ammonia in the cytosol. APENTAMAH (EC 3.5.1.30), encoded by WP_031511178.1.
- 2-Oxoglutarate + 5-Aminopentanoate <=> L-Glutamate + 5-Oxopentanoate in the cytosol. 5-aminopentanoate:2-oxoglutarate aminotransferase (EC 2.6.1.48), no gene assigned.
- H2O + NAD+ + 5-Oxopentanoate => 2 H+ + NADH + Glutarate in the cytosol. Glutarate-semialdehyde:NAD+ oxidoreductase (EC 1.2.1.20), encoded by WP_004986573.1 or WP_031507104.1 or WP_031508327.1.
- ATP + CoA + Glutarate => ADP + Phosphate + Glutaryl-CoA in the cytosol. Glutaryl-CoA synthetase (EC 6.2.1.6), no gene assigned.
- FAD + H+ + Glutaryl-CoA => Crotonoyl-CoA + CO2 + FADH2 in the cytosol. Glutaryl-CoA dehydrogenase (citosol) (EC 1.3.99.7), no gene assigned.

Genes: WP_031511178.1, WP_031511179.1, WP_004986573.1, WP_031507104.1, WP_031508327.1